Organism: Oryza officinalis

Inferred computationally, by protein orthology, from the curated rice pathway; names of forms and residue numbers follow that pathway's proteins.

Steps:

Step 1: Cellulose synthase (UDP-forming)
Reaction: UDP-Glc [cytosol] + (1,4-beta-D-glucan) [plant-type cell wall] → UDP [cytosol] + (1,4-beta-D-glucan) [plant-type cell wall]
Catalysed by: cellulose synthase [plasma membrane], cellulose synthase (UDP-forming) activity (EC 2.4.1.12)
Where:
  UDP-Glc = UDP-alpha-D-glucose(2-)
  cellulose synthase = any of OfLcomp88975_c0_seq1, OfLcomp34679_c0_seq1, Homologues of CESA9 - cellulose synthase A9 (LOC_OS09G25490.1)
  Homologues of CESA9 - cellulose synthase A9 (LOC_OS09G25490.1) = any of OfLcomp5167_c0_seq2, OfLcomp5066_c0_seq1, OfLcomp591_c0_seq1, OfLcomp5167_c0_seq1

Members (6): OfLcomp34679_c0_seq1, OfLcomp5066_c0_seq1, OfLcomp5167_c0_seq1, OfLcomp5167_c0_seq2, OfLcomp591_c0_seq1, OfLcomp88975_c0_seq1

Pathway: Cellulose biosynthesis
Plant Reactome R-OOF-1119314; GO: cellulose biosynthetic process (GO:0030244)

Parent pathway: Carbohydrate metabolism